Organism: Citrobacter freundii CFNIH1, genome GCA_000648515.1 (Gammaproteobacteria); 14 of 27 orthologous groups of one pathway present.

- GspC, Type II secretion system/type IV pili GspC/PulC/PilP protein, contains PDZ domain (COG3031): CFNIH1_04295 (AHY10759.1, 308 aa)
- GspD, Type II/type III secretion systems/type IV pilus secretin GspD/PulD/PilQ/YscC/InvG/EscC/HrcC,GspD/ SctC family (COG1450): CFNIH1_03105 (AHY10541.1, 485 aa), CFNIH1_04300 (AHY10760.1, 664 aa)
- GspE, Type II secretion system/type IV pilus assembly ATPase GspE/PulE/PilB (COG2804): CFNIH1_03085 (AHY10537.1, 512 aa), CFNIH1_04305 (AHY10761.1, 491 aa), CFNIH1_10230 (AHY11870.1, 460 aa)
- GspF, Type II secretion system/type IV pilus membrane platform protein GspF/PulF/PilC (COG1459): CFNIH1_03080 (AHY10536.1, 342 aa), CFNIH1_04310 (AHY10762.1, 399 aa), CFNIH1_10225 (AHY11869.1, 400 aa)
- GspL, Type II secretion system/type IV pilus alignment protein GspL/PulL/PilM (COG4972): CFNIH1_04640 (AHY10827.1, 259 aa)
- GspM, Type II secretion system/type IV pilus alignment protein GspM/PulM/PilN (COG3166): CFNIH1_04635 (AHY10826.1, 179 aa)
- GspO, Type II secretion system/type IV prepilin peptidase GspO/PulO/PilD (COG1989): CFNIH1_03070 (AHY10534.1, 279 aa), CFNIH1_04350 (AHY10770.1, 259 aa)
- GspO, Type II secretion system/type IV prepilin peptidase GspO/PulO/PilD (COG2165): CFNIH1_01090 (AHY10163.1, 156 aa), CFNIH1_03115 (AHY10543.1, 627 aa), CFNIH1_04315 (AHY10763.1, 147 aa), CFNIH1_04320 (AHY10764.1, 166 aa), CFNIH1_04325 (AHY10765.1, 118 aa)
- GspS, Type II secretion system pilotin GspS/PulS/OutS/YacC (COG6002): CFNIH1_10340 (AHY11890.1, 115 aa)
- ComE, Type II secretion system/DNA uptake membrane channel ComE/HofQ (COG4796): CFNIH1_04625 (AHY10824.1, 415 aa)
- PulJ, Type II secretion system protein PulJ/XcpW (COG4795): CFNIH1_01085 (AHY10162.1, 187 aa), CFNIH1_04330 (AHY10766.1, 197 aa)
- PilA, Type IV pilus major pilin PilA (COG4969): CFNIH1_10235 (AHY11871.1, 145 aa)
- PilT, Type IV pilus retraction ATPase PilT/PilU (COG2805): CFNIH1_01725 (AHY10282.1, 326 aa)
- PilV, Type IV pilus minor pilin/pseudopilin PilV (COG4967): CFNIH1_01075 (AHY10160.1, 107 aa)
Not found in this genome: EpsS (COG6003), FimT (COG4970), GspN (COG6001), PilO (COG3167), FimV (COG3170), PilE (COG4968), PilF (COG3063), PilJ (COG6004), PilW (COG4966), PilX (COG4726), PilY1 (COG3419), PilX2 (COG6006), PilY2 (COG6005)

Pathway or system: Type II secretion/Type IV pili.
